Taurine and hypotaurine metabolism - Borreliella afzelii Tom3107
KEGG pathway baft00430
Organism: Borreliella afzelii Tom3107 (Prokaryotes > Bacteria > Spirochaetota > Borreliella)
Derived from the reference map by orthology, which does not show that the pathway is active here.
Class: Metabolism > Metabolism of other amino acids

[Phosphate acetyltransferase-acetate kinase pathway, acetyl-CoA => acetate (module M00579, complete in this genome)]
1) Acetyl-CoA <=> Acetyl phosphate. Acetyl-CoA + Orthophosphate <=> CoA + Acetyl phosphate (R00230, EC 2.3.1.8). Catalysed by phosphate acetyltransferase: P612_03015.
2) Acetyl phosphate <=> Acetate. ATP + Acetate <=> ADP + Acetyl phosphate (R00315, EC 2.7.2.1). Catalysed by acetate kinase: P612_03210.

[Modules complete in this genome]
  Phosphate acetyltransferase-acetate kinase pathway, acetyl-CoA => acetate (M00579)
